A KEGG organism pathway
Organism: Pichia kudriavzevii (Eukaryotes > Fungi > Ascomycetes > Pichiomycetes)
Genes are placed on KEGG's reference pathway by orthology. The organism may not use every step.

## Genes
- C5L36_0B07010: uncharacterized protein [K10418]
- C5L36_0B02910: uncharacterized protein [K04648]
- C5L36_0B00940: uncharacterized protein [K16575]
- C5L36_0B02610: uncharacterized protein [K10364]
- C5L36_0A12150: uncharacterized protein [K10365]
- C5L36_0B11690: uncharacterized protein [K07374]
- C5L36_0E01205: uncharacterized protein [K07375]
- C5L36_0A10910: uncharacterized protein [K10389]
- C5L36_0E05340: uncharacterized protein [K10396; EC 5.6.1.3]
- C5L36_0A05690: uncharacterized protein [K10398]
- C5L36_0C02580: uncharacterized protein [K11498]
- C5L36_0C07120: uncharacterized protein [K10401]
- C5L36_0C03340: uncharacterized protein [K10405; EC 5.6.1.4]
- C5L36_0C00430: uncharacterized protein [K10356]
- C5L36_0E03230: uncharacterized protein [K10357]
- C5L36_0E03240: uncharacterized protein [K10357]
- C5L36_0C02300: uncharacterized protein [K10352]
- C5L36_0C02700: uncharacterized protein [K10355]
- C5L36_0A09740: uncharacterized protein [K17945]

Name of this pathway: Motor proteins - Pichia kudriavzevii
KEGG pathway pkz04814
Class: Cellular Processes > Cell motility
